Olfactory transduction - Loxodonta africana (African savanna elephant) (part 3 of 4)
KEGG pathway lav04740
Organism: Loxodonta africana (African savanna elephant) (Eukaryotes > Animals > Mammals > Proboscidea)
Projected from a reference pathway through KEGG orthologs, so not all of it need apply to this organism.

[Genes]
100662546: olfactory receptor 1030-like [K04257]
100662608: LOW QUALITY PROTEIN: olfactory receptor 4F15-like [K04257]
100662622: olfactory receptor 5B12-like [K04257]
100662627: putative olfactory receptor 8G3 pseudogene [K04257]
100662635: olfactory receptor 1440-like [K04257]
100662638: olfactory receptor 8S1-like [K04257]
100662641: olfactory receptor 8K3-like [K04257]
100662642: olfactory receptor 8K3-like [K04257]
100662644: LOW QUALITY PROTEIN: olfactory receptor 11G2-like [K04257]
100662647: olfactory receptor-like protein DTMT [K04257]
100662649: olfactory receptor 5T3-like [K04257]
100662651: olfactory receptor 4K5 [K04257]
100662654: olfactory receptor 1L4 [K04257]
100662672: olfactory receptor 4B1-like [K04257]
100662702: olfactory receptor 52D1-like [K04257]
100662703: olfactory receptor 11H4 [K04257]
100662708: olfactory receptor 2W1-like [K04257]
100662712: olfactory receptor 2T3-like [K04257]
100662716: LOW QUALITY PROTEIN: olfactory receptor 9A4-like [K04257]
100662718: olfactory receptor 6C76-like [K04257]
100662722: olfactory receptor 8K3-like [K04257]
100662725: olfactory receptor 51L1-like [K04257]
100662728: olfactory receptor 52E8-like [K04257]
100662769: olfactory receptor 7D4-like [K04257]
100662793: olfactory receptor 5K1-like [K04257]
100662803: LOW QUALITY PROTEIN: olfactory receptor 51G2-like [K04257]
100662814: olfactory receptor 2AK2-like [K04257]
100662815: olfactory receptor 6F1-like [K04257]
100662818: olfactory receptor 8J2-like [K04257]
100662819: LOW QUALITY PROTEIN: olfactory receptor 5M9 [K04257]
100662827: olfactory receptor 7G2-like [K04257]
100662848: olfactory receptor 2D3 [K04257]
100662860: olfactory receptor 4D2 [K04257]
100662886: olfactory receptor 4F15-like [K04257]
100662890: olfactory receptor 10V1-like [K04257]
100662900: olfactory receptor 5B2-like [K04257]
100662913: olfactory receptor 6C4 [K04257]
100662914: olfactory receptor 1440-like [K04257]
100662917: olfactory receptor 8S1-like [K04257]
100662926: olfactory receptor 1E5-like [K04257]
100662930: olfactory receptor 151-like [K04257]
100662934: olfactory receptor 1L4-like [K04257]
100662954: olfactory receptor 4B1-like [K04257]
100662959: olfactory receptor 1I1 [K04257]
100662986: olfactory receptor 52D1 [K04257]
100662997: olfactory receptor 2M3-like [K04257]
100663001: olfactory receptor 2F1-like [K04257]
100663003: LOW QUALITY PROTEIN: olfactory receptor 6C70-like [K04257]
100663014: olfactory receptor 52E8 [K04257]
100663015: olfactory receptor 2D3-like [K04257]
100663020: putative gustatory receptor clone PTE03 [K04257]
100663054: olfactory receptor 7D4-like [K04257]
100663072: olfactory receptor 1A1-like [K04257]
100663081: olfactory receptor 5K3-like [K04257]
100663091: olfactory receptor 51L1-like [K04257]
100663092: olfactory receptor 11H4-like [K04257]
100663099: olfactory receptor 10AG1-like [K04257]
100663102: olfactory receptor 2T33-like [K04257]
100663107: olfactory receptor 1038-like [K04257]
100663134: olfactory receptor 2AG1-like [K04257]
100663145: olfactory receptor 4D2-like [K04257]
100663176: LOW QUALITY PROTEIN: olfactory receptor 10V1-like [K04257]
100663186: LOW QUALITY PROTEIN: olfactory receptor 5B12-like [K04257]
100663190: olfactory receptor 10C1-like [K04257]
100663199: olfactory receptor 8J2-like [K04257]
100663200: olfactory receptor 6C2-like [K04257]
100663204: olfactory receptor 8S1-like [K04257]
100663219: olfactory receptor 1L1-like [K04257]
100663239: olfactory receptor 4B1 [K04257]
100663272: olfactory receptor 4E1 [K04257]
100663277: olfactory receptor 2W1-like [K04257]
100663282: olfactory receptor 14C36-like [K04257]
100663292: olfactory receptor 8K3-like [K04257]
100663294: olfactory receptor 52M1-like [K04257]
100663303: olfactory receptor 5D18-like [K04257]
CAMK2D (100663321): calcium/calmodulin-dependent protein kinase type II subunit delta isoform X2 [K04515; EC 2.7.11.17]
100663364: olfactory receptor 5K3-like [K04257]
100663373: olfactory receptor 52D1-like [K04257]
100663383: olfactory receptor 1468-like [K04257]
100663384: putative olfactory receptor 56B2 [K04257]
100663387: LOW QUALITY PROTEIN: olfactory receptor 1038-like [K04257]
100663391: olfactory receptor 4P4-like [K04257]
100663416: olfactory receptor 2D3-like [K04257]
100663429: olfactory receptor 4D1-like [K04257]
100663459: olfactory receptor 4D9-like [K04257]
100663466: olfactory receptor-like protein OLF3 [K04257]
100663469: olfactory receptor 5B12-like [K04257]
100663475: olfactory receptor 8D2-like [K04257]
100663482: olfactory receptor 5T2-like [K04257]
100663483: LOW QUALITY PROTEIN: olfactory receptor 6C2-like [K04257]
100663484: olfactory receptor 1440-like [K04257]
100663487: olfactory receptor 8S1-like [K04257]
100663490: olfactory receptor 8J3-like [K04257]
100663496: olfactory receptor 2AK2-like [K04257]
CALM1 (100663507): calmodulin-1 [K02183]
100663522: olfactory receptor 4S2-like [K04257]
100663540: olfactory receptor 6X1-like [K04257]
100663552: olfactory receptor 1013-like [K04257]
100663564: olfactory receptor 2M4-like [K04257]
100663571: olfactory receptor 2T33-like [K04257]
100663576: olfactory receptor 52B4-like [K04257]
100663579: olfactory receptor 52N2-like [K04257]
100663580: olfactory receptor 6 [K04257]
100663585: olfactory receptor 5D13-like [K04257]
100663620: olfactory receptor 7A10-like [K04257]
100663638: olfactory receptor 1A1-like [K04257]
100663648: olfactory receptor 4D11-like [K04257]
100663655: olfactory receptor 52E1-like [K04257]
100663656: olfactory receptor 11H4-like [K04257]
100663667: olfactory receptor 52N5-like [K04257]
100663674: olfactory receptor 10AG1-like [K04257]
100663742: LOW QUALITY PROTEIN: olfactory receptor 4D6 [K04257]
100663753: olfactory receptor 5B12-like [K04257]
100663757: olfactory receptor 10C1-like [K04257]
100663760: LOW QUALITY PROTEIN: olfactory receptor 8D1-like [K04257]
100663767: olfactory receptor-like protein OLF1 [K04257]
100663768: LOW QUALITY PROTEIN: olfactory receptor 6C2-like [K04257]
100663775: olfactory receptor 8K1-like [K04257]
100663777: olfactory receptor 8K3-like [K04257]
100663784: olfactory receptor 12-like [K04257]
100663817: olfactory receptor 10J3-like [K04257]
100663827: olfactory receptor 6X1-like [K04257]
100663839: olfactory receptor 1013-like [K04257]
100663841: LOW QUALITY PROTEIN: olfactory receptor 4E2 [K04257]
100663855: LOW QUALITY PROTEIN: olfactory receptor 6C68-like [K04257]
100663856: olfactory receptor 2L8-like [K04257]
100663863: olfactory receptor 52N1-like [K04257]
100663864: olfactory receptor 6A2 [K04257]
100663928: olfactory receptor 5K1-like [K04257]
100663930: olfactory receptor 5A1 [K04257]
100663938: olfactory receptor 11H7-like [K04257]
100663943: olfactory receptor 4C16-like [K04257]
100663948: olfactory receptor 52N1-like [K04257]
100663950: olfactory receptor 8K3-like [K04257]
100663953: olfactory receptor 7G1-like [K04257]
100663956: olfactory receptor 4P4-like [K04257]
100663959: olfactory receptor 7G2-like [K04257]
100663961: olfactory receptor 52K2-like [K04257]
100664017: olfactory receptor 4K1 [K04257]
100664023: olfactory receptor 4D9-like [K04257]
100664031: LOW QUALITY PROTEIN: olfactory receptor 10AC1-like [K04257]
100664034: olfactory receptor 5B3-like [K04257]
100664041: olfactory receptor 8D2-like [K04257]
100664050: LOW QUALITY PROTEIN: olfactory receptor 1440-like [K04257]
100664053: olfactory receptor 8S1-like [K04257]
100664056: olfactory receptor 8K5-like [K04257]
100664070: olfactory receptor 1N2-like isoform X1 [K04257]
100664102: olfactory receptor 10J3-like [K04257]
100664113: LOW QUALITY PROTEIN: olfactory receptor 6M1-like [K04257]
100664125: olfactory receptor 1013-like [K04257]
100664127: olfactory receptor 11H4-like [K04257]
100664131: olfactory receptor 2W1-like [K04257]
100664137: olfactory receptor 2L5 [K04257]
100664143: olfactory receptor 6C2-like [K04257]
100664144: olfactory receptor 2L13-like [K04257]
100664154: olfactory receptor 11H6-like [K04257]
100664159: olfactory receptor 7G3-like [K04257]
100664176: olfactory receptor 5AC1-like [K04257]
100664192: olfactory receptor 7G3-like [K04257]
100664212: olfactory receptor 5K1 [K04257]
100664221: olfactory receptor 51L1-like [K04257]
100664228: olfactory receptor 4C16-like [K04257]
100664232: olfactory receptor 12-like [K04257]
100664233: olfactory receptor 52N2 [K04257]
100664235: olfactory receptor 8K3-like [K04257]
100664241: olfactory receptor 4P4-like [K04257]
100664243: olfactory receptor 7G1-like [K04257]
100664245: olfactory receptor 52M1-like [K04257]
100664246: olfactory receptor 7G2-like [K04257]
100664303: olfactory receptor 4D9-like [K04257]
100664317: olfactory receptor 5B3-like [K04257]
100664321: olfactory receptor 10C1-like [K04257]
100664330: olfactory receptor 5W2-like [K04257]
100664331: olfactory receptor 6C2-like [K04257]
100664332: olfactory receptor 1440-like [K04257]
100664335: olfactory receptor 8S1-like [K04257]
100664338: olfactory receptor 8K5-like [K04257]
100664340: olfactory receptor 8K3-like [K04257]
RGS2 (100664370): LOW QUALITY PROTEIN: regulator of G-protein signaling 2 [K18154]
100664401: olfactory receptor 6M1-like [K04257]
100664412: olfactory receptor 10G3 [K04257]
100664416: olfactory receptor 2W1-like [K04257]
100664423: olfactory receptor 4C6-like [K04257]
100664427: olfactory receptor 6C2-like [K04257]
100664428: olfactory receptor 14C36-like [K04257]
100664433: olfactory receptor 51G2-like [K04257]
100664437: putative olfactory receptor 56B2 [K04257]
100664444: olfactory receptor 7G3-like [K04257]
100664461: olfactory receptor 5AC1-like [K04257]
100664475: olfactory receptor 7D4-like [K04257]
100664491: olfactory receptor 1A1-like [K04257]
100664507: olfactory receptor 52D1-like [K04257]
100664521: olfactory receptor 7G3-like [K04257]
100664523: olfactory receptor 8K3-like [K04257]
100664528: olfactory receptor 5D18-like [K04257]
100664535: olfactory receptor 5W2-like [K04257]
100664538: olfactory receptor 13J1 [K04257]
100664550: olfactory receptor 2D3-like [K04257]
100664591: olfactory receptor 4D11-like [K04257]
PDE2A (100664597): cGMP-dependent 3',5'-cyclic phosphodiesterase [K18283; EC 3.1.4.17]
100664604: olfactory receptor 5B3-like [K04257]
100664607: olfactory receptor 2G3-like [K04257]
100664610: olfactory receptor 145-like [K04257]
100664617: olfactory receptor 5W2-like [K04257]
100664618: olfactory receptor 6C2-like [K04257]
100664619: olfactory receptor 1440-like [K04257]
100664621: olfactory receptor 8S1-like [K04257]
100664638: olfactory receptor 1N2 [K04257]
100664672: olfactory receptor 10J5 [K04257]
CALM2 (100664679): calmodulin-2 [K02183]
100664682: olfactory receptor 6M1-like [K04257]
100664683: olfactory receptor 6M1-like [K04257]
100664692: olfactory receptor 52H1 [K04257]
100664693: olfactory receptor 4K3-like [K04257]
100664709: olfactory receptor 2L13-like [K04257]
100664712: LOW QUALITY PROTEIN: olfactory receptor 1019-like [K04257]
100664717: olfactory receptor 52N4-like [K04257]
100664719: olfactory receptor 4K15-like [K04257]
100664724: olfactory receptor 151-like [K04257]
100664741: olfactory receptor 5AC1-like [K04257]
100664788: olfactory receptor 51G2-like [K04257]
100664789: olfactory receptor 11H4-like [K04257]
100664797: olfactory receptor 4C16-like [K04257]
100664801: olfactory receptor 2AK2-like [K04257]
100664803: olfactory receptor 7D2-like [K04257]
100664805: olfactory receptor 8K3-like [K04257]
100664809: olfactory receptor 7G2-like [K04257]
100664810: olfactory receptor 5D18-like [K04257]
100664819: olfactory receptor 13C7-like [K04257]
100664830: olfactory receptor 2AG1-like [K04257]
100664889: olfactory receptor 10C1-like [K04257]
100664891: olfactory receptor 145-like [K04257]
100664898: olfactory receptor 5W2-like [K04257]
100664899: olfactory receptor 9 [K04257]
100664902: olfactory receptor 8S1-like [K04257]
100664905: olfactory receptor 1020-like [K04257]
100664970: olfactory receptor 6M1-like [K04257]
100664984: olfactory receptor 52H1-like [K04257]
100664985: olfactory receptor 4K3-like [K04257]
100664993: olfactory receptor 2T33-like [K04257]
100664995: olfactory receptor 4C11-like [K04257]
100664999: olfactory receptor 2L13-like [K04257]
100665002: olfactory receptor 5AP2-like [K04257]
100665007: olfactory receptor 52N4 [K04257]
100665008: olfactory receptor 4K3-like [K04257]
100665013: LOW QUALITY PROTEIN: olfactory receptor 6C2-like [K04257]
100665031: olfactory receptor 5AC1-like [K04257]
100665063: olfactory receptor 1A1-like [K04257]
100665077: olfactory receptor 51L1-like [K04257]
100665078: olfactory receptor 11G2-like [K04257]
100665103: olfactory receptor 4C16-like [K04257]
100665117: olfactory receptor 2AG2-like [K04257]
100665144: olfactory receptor 8B12-like [K04257]
100665146: LOW QUALITY PROTEIN: olfactory receptor 2C1 [K04257]
100665158: olfactory receptor 4D9-like [K04257]
100665166: olfactory receptor 2A2-like [K04257]
100665173: LOW QUALITY PROTEIN: olfactory receptor 2G3-like [K04257]
100665175: olfactory receptor 8B8-like [K04257]
100665186: olfactory receptor 1440-like [K04257]
100665188: olfactory receptor 8S1-like [K04257]
100665191: olfactory receptor 8K5-like [K04257]
100665197: olfactory receptor 5D18-like [K04257]
100665199: olfactory receptor 4F3\/4F16\/4F29-like [K04257]
100665206: LOW QUALITY PROTEIN: olfactory receptor 1B1-like [K04257]
100665254: olfactory receptor 8D4-like [K04257]
100665255: olfactory receptor 10S1-like [K04257]
100665269: olfactory receptor 52B2-like [K04257]
100665270: olfactory receptor 4N4-like [K04257]
100665275: olfactory receptor 2W1-like [K04257]
100665279: olfactory receptor 2L13-like [K04257]
100665284: LOW QUALITY PROTEIN: olfactory receptor 6C2-like [K04257]
100665289: olfactory receptor 24-like [K04257]
100665295: LOW QUALITY PROTEIN: olfactory receptor 6C2-like [K04257]
100665298: olfactory receptor 6C2-like [K04257]
100665315: olfactory receptor 5AC1-like [K04257]
CNGA4 (100665326): LOW QUALITY PROTEIN: cyclic nucleotide-gated cation channel alpha-4 [K04951]
100665348: olfactory receptor 1A1-like [K04257]
100665371: olfactory receptor 4C16-like [K04257]
100665375: olfactory receptor 5T1-like [K04257]
100665376: olfactory receptor 7E24-like [K04257]
100665380: olfactory receptor 8J3-like [K04257]
100665382: olfactory receptor 7G2-like [K04257]
100665402: olfactory receptor 2AG2 [K04257]
100665430: olfactory receptor 151 [K04257]
100665444: olfactory receptor 4D6 [K04257]
100665452: olfactory receptor 2A5-like [K04257]
100665460: olfactory receptor 10C1-like [K04257]
100665462: olfactory receptor 143-like [K04257]
100665470: olfactory receptor 5D18-like [K04257]
100665473: olfactory receptor 1440-like [K04257]
100665475: olfactory receptor 8S1-like [K04257]
100665480: olfactory receptor 8K3-like [K04257]
100665485: olfactory receptor 5D13-like [K04257]
100665494: olfactory receptor 1361-like [K04257]
100665509: LOW QUALITY PROTEIN: olfactory receptor 5AC2-like [K04257]
100665523: olfactory receptor 7A17-like [K04257]
100665542: olfactory receptor 8D4-like [K04257]
100665543: olfactory receptor 10S1-like [K04257]
100665553: olfactory receptor 52B6 [K04257]
100665564: olfactory receptor 4C11-like [K04257]
100665567: LOW QUALITY PROTEIN: olfactory receptor 6C2-like [K04257]
100665568: olfactory receptor 2AJ1-like [K04257]
100665570: olfactory receptor 1020-like [K04257]
100665575: olfactory receptor 52E4 [K04257]
100665600: olfactory receptor 5AC2 [K04257]
100665616: olfactory receptor 7G3-like isoform X2 [K04257]
100665632: olfactory receptor 1A1 [K04257]
100665639: olfactory receptor 5K3-like [K04257]
100665647: olfactory receptor 11G2-like [K04257]
100665652: olfactory receptor 14A16-like [K04257]
100665655: olfactory receptor 4C16-like [K04257]
100665662: olfactory receptor 8K3-like [K04257]
100665664: olfactory receptor 8K1-like [K04257]
100665666: putative gustatory receptor clone PTE03 [K04257]
100665669: olfactory receptor 1F12-like [K04257]
100665673: olfactory receptor 4C12-like [K04257]
100665690: olfactory receptor 2D3-like [K04257]
100665718: olfactory receptor 1F1-like [K04257]
100665735: LOW QUALITY PROTEIN: olfactory receptor 6C3-like [K04257]
ARRB1 (100665736): beta-arrestin-1 isoform X6 [K04439]
100665740: olfactory receptor 2A25-like [K04257]
100665753: olfactory receptor 10AG1-like [K04257]
100665760: olfactory receptor 1440-like [K04257]
100665762: olfactory receptor 8S1-like [K04257]
100665767: olfactory receptor 8K3-like [K04257]
GNAL (100665771): guanine nucleotide-binding protein G(olf) subunit alpha isoform X1 [K04633]
100665780: olfactory receptor 1Q1 [K04257]
100665794: LOW QUALITY PROTEIN: olfactory receptor 5AC2-like [K04257]
100665825: olfactory receptor 8D4-like [K04257]
100665826: olfactory receptor 10S1-like [K04257]
100665842: olfactory receptor 2W1-like [K04257]
100665846: olfactory receptor 2L13-like [K04257]
100665848: olfactory receptor 4C11-like [K04257]
100665851: olfactory receptor 6C2-like [K04257]
100665852: olfactory receptor 24 [K04257]
100665856: olfactory receptor 7G2-like [K04257]
100665862: olfactory receptor 18-like [K04257]
100665883: olfactory receptor 5K1-like [K04257]
100665898: olfactory receptor 7G3-like [K04257]
100665913: olfactory receptor 1D2 [K04257]
100665928: olfactory receptor 51G2-like [K04257]
100665934: olfactory receptor 14I1 [K04257]
100665937: olfactory receptor 4C15-like [K04257]
100665941: olfactory receptor 8H1-like [K04257]
100665947: olfactory receptor 5M3-like [K04257]
100665949: olfactory receptor 24-like [K04257]
100665952: olfactory receptor 1F12-like [K04257]
100665956: olfactory receptor 4C12-like [K04257]
100665999: olfactory receptor 151-like [K04257]
100666008: olfactory receptor 4K17-like isoform X1 [K04257]
100666013: olfactory receptor 4D11-like [K04257]
100666022: olfactory receptor 2A5 [K04257]
100666024: olfactory receptor 2B11-like [K04257]
100666029: olfactory receptor 2H2-like [K04257]
100666031: olfactory receptor 143-like [K04257]
100666039: olfactory receptor 8K3-like [K04257]
100666042: olfactory receptor 1440-like [K04257]
100666044: olfactory receptor 8S1-like [K04257]
100666047: olfactory receptor 8K5-like [K04257]
100666061: olfactory receptor 1468-like [K04257]
100666074: olfactory receptor 5K4-like [K04257]
100666089: olfactory receptor 7A10-like [K04257]
100666111: olfactory receptor 8D4-like [K04257]
100666122: olfactory receptor 9G4 [K04257]
100666134: olfactory receptor 4C11-like [K04257]
100666137: olfactory receptor 6C2-like [K04257]
100666138: olfactory receptor 7G2-like [K04257]
100666140: olfactory receptor 5M10-like [K04257]
100666142: olfactory receptor 7G3-like [K04257]
100666151: LOW QUALITY PROTEIN: olfactory receptor 2G3-like [K04257]
100666169: olfactory receptor 5K1-like [K04257]
100666180: olfactory receptor 52B2-like [K04257]
100666195: olfactory receptor 2A5-like [K04257]
100666201: olfactory receptor 1D2-like [K04257]
100666218: LOW QUALITY PROTEIN: olfactory receptor 51I2-like [K04257]
100666227: olfactory receptor 13D1-like [K04257]
100666229: olfactory receptor 8I2 [K04257]
100666230: olfactory receptor 7E24-like [K04257]
100666232: olfactory receptor 8K3-like [K04257]
100666233: olfactory receptor 5AL1-like [K04257]
100666237: LOW QUALITY PROTEIN: olfactory receptor 1C1-like [K04257]
100666238: olfactory receptor 1F12-like [K04257]
100666243: olfactory receptor 502-like [K04257]
100666298: olfactory receptor 5A1-like [K04257]
100666306: olfactory receptor 6B1 [K04257]
100666308: LOW QUALITY PROTEIN: olfactory receptor 2B11-like [K04257]
100666310: olfactory receptor 5B3-like [K04257]
100666313: olfactory receptor 2H2-like [K04257]
100666319: olfactory receptor 4P4-like [K04257]
100666325: olfactory receptor 1440-like [K04257]
100666327: olfactory receptor 8S1-like [K04257]
100666340: olfactory receptor 8K5-like [K04257]
SLC8A3 (100666349): sodium/calcium exchanger 3 [K05849]
100666358: olfactory receptor 5K3-like [K04257]
100666372: olfactory receptor 7G3-like [K04257]
100666402: olfactory receptor 49-like [K04257]
100666412: olfactory receptor 2W1 [K04257]
100666417: olfactory receptor 2L13-like [K04257]
100666422: olfactory receptor 6C2-like [K04257]
100666434: olfactory receptor 18-like [K04257]
100666437: olfactory receptor 1094-like [K04257]
100666463: olfactory receptor 51V1-like [K04257]
100666479: olfactory receptor 2A12-like [K04257]
100666485: olfactory receptor 1A1-like [K04257]
100666503: olfactory receptor 51G2-like [K04257]
100666504: olfactory receptor 11G2-like [K04257]
100666507: olfactory receptor 2T29-like [K04257]
100666508: olfactory receptor 4A5-like [K04257]
100666511: olfactory receptor 4P4-like [K04257]
100666512: olfactory receptor 8K3-like [K04257]
100666515: olfactory receptor 9K2-like [K04257]
100666516: olfactory receptor 8K3-like [K04257]
100666517: olfactory receptor 5AL1-like [K04257]
100666519: olfactory receptor 5D18-like [K04257]
100666521: olfactory receptor 2G3-like [K04257]
GRK3 (100666578): beta-adrenergic receptor kinase 2 isoform X1 [K00910; EC 2.7.11.15]
100666581: olfactory receptor 5A1-like [K04257]
100666595: olfactory receptor 2H2-like [K04257]
100666597: olfactory receptor 8B3-like [K04257]
100666605: olfactory receptor 8K3-like [K04257]
100666609: olfactory receptor 8S1-like [K04257]
100666614: olfactory receptor 8K3-like [K04257]
100666623: olfactory receptor 6C2-like [K04257]
100666641: LOW QUALITY PROTEIN: olfactory receptor 5K4-like [K04257]
100666656: olfactory receptor 7G3-like [K04257]
100666657: olfactory receptor 7A10-like [K04257]
100666674: olfactory receptor 8D4-like [K04257]
100666684: olfactory receptor 49 [K04257]
100666687: olfactory receptor 1013-like [K04257]
100666695: olfactory receptor 2W1-like [K04257]
100666705: olfactory receptor 6C2-like [K04257]
SLC24A4 (100666731): sodium/potassium/calcium exchanger 4 isoform X1 [K13752]
100666747: olfactory receptor-like protein OLF1 [K04257]
100666752: olfactory receptor 7G3-like [K04257]
100666769: olfactory receptor 1A1-like [K04257]
100666787: olfactory receptor 51G2-like [K04257]
100666788: olfactory receptor 11H4-like [K04257]
100666791: olfactory receptor 2T29-like [K04257]
100666792: olfactory receptor 5D18-like [K04257]
100666796: olfactory receptor 8J2-like [K04257]
100666801: olfactory receptor 8K3-like [K04257]
100666805: olfactory receptor 7D4-like [K04257]
100666810: olfactory receptor 11G2-like [K04257]
100666812: olfactory receptor 24-like [K04257]
100666866: LOW QUALITY PROTEIN: olfactory receptor 5A1-like [K04257]
100666877: LOW QUALITY PROTEIN: olfactory receptor 5B12-like [K04257]
100666880: olfactory receptor 2G6-like [K04257]
100666883: olfactory receptor 143-like [K04257]
100666886: olfactory receptor 4P4-like [K04257]
100666892: olfactory receptor 5AL1-like [K04257]
100666893: LOW QUALITY PROTEIN: olfactory receptor 8S1-like [K04257]
100666898: olfactory receptor 8K3-like [K04257]
100666923: olfactory receptor 5K1-like [K04257]
100666939: olfactory receptor 7D2 [K04257]
100666940: olfactory receptor 7A10-like [K04257]
100666957: olfactory receptor 10G9-like [K04257]
100666971: olfactory receptor 52K2-like [K04257]
100666989: olfactory receptor 6C2-like [K04257]
100666990: olfactory receptor 7G1-like [K04257]
100666995: putative gustatory receptor clone PTE03 [K04257]
100667000: olfactory receptor 4C15-like [K04257]
100667028: olfactory receptor 4C15-like [K04257]
100667032: olfactory receptor 7G3-like [K04257]
100667049: olfactory receptor 1A1-like [K04257]
100667070: LOW QUALITY PROTEIN: olfactory receptor 11H7-like [K04257]
100667073: olfactory receptor 2L3-like [K04257]
100667080: olfactory receptor 8J2-like [K04257]
100667083: olfactory receptor 7E24-like [K04257]
100667084: olfactory receptor 9K2-like [K04257]
100667095: olfactory receptor 2AK2-like [K04257]
100667096: olfactory receptor 1G1-like [K04257]
100667154: olfactory receptor 5A1-like [K04257]
100667161: olfactory receptor-like protein OLF3 [K04257]
100667164: olfactory receptor 5B2-like [K04257]
100667176: olfactory receptor 8K3-like [K04257]
100667178: olfactory receptor 5AN1 [K04257]
100667179: olfactory receptor 5AL1-like [K04257]
100667180: olfactory receptor 8S1-like [K04257]
100667190: olfactory receptor 4C16-like [K04257]
100667229: olfactory receptor 7G3-like [K04257]
100667230: olfactory receptor 7A10-like [K04257]
100667246: olfactory receptor 10G9-like [K04257]
100667247: olfactory receptor 8D4-like [K04257]
100667257: olfactory receptor 49-like [K04257]
100667293: olfactory receptor 14A16-like [K04257]
100667335: olfactory receptor 1A1-like [K04257]
100667355: olfactory receptor 4K15-like [K04257]
100667361: olfactory receptor 1G1-like [K04257]
100667363: olfactory receptor 8J2-like [K04257]
100667369: olfactory receptor 5AL1-like [K04257]
100667371: olfactory receptor 5W2-like [K04257]
100667372: olfactory receptor 7G2-like [K04257]
100667377: olfactory receptor 4A16-like [K04257]
100667379: olfactory receptor 1N2-like [K04257]
100667383: olfactory receptor 13D1-like [K04257]
100667429: olfactory receptor 12-like [K04257]
100667436: LOW QUALITY PROTEIN: olfactory receptor 5A1-like [K04257]
100667442: olfactory receptor-like protein OLF3 [K04257]
100667445: olfactory receptor 5B2-like [K04257]
100667451: olfactory receptor 143-like [K04257]
100667460: olfactory receptor 5AL1-like [K04257]
100667461: olfactory receptor 8S1-like [K04257]
100667464: olfactory receptor 14A16-like [K04257]
100667466: olfactory receptor 8K3-like [K04257]
100667495: olfactory receptor 5K1-like [K04257]
100667510: olfactory receptor 7D4-like [K04257]
100667527: olfactory receptor 10G7 [K04257]
100667528: LOW QUALITY PROTEIN: olfactory receptor 6T1-like [K04257]
100667541: putative olfactory receptor 5AK3 [K04257]
100667542: olfactory receptor 51D1 [K04257]
100667551: olfactory receptor 2W1-like [K04257]
100667557: olfactory receptor 5D18-like [K04257]
100667561: olfactory receptor 7G2-like [K04257]
100667566: olfactory receptor 7G2-like [K04257]
100667575: LOW QUALITY PROTEIN: olfactory receptor 7G3-like [K04257]
100667597: olfactory receptor 4C6-like [K04257]
100667617: olfactory receptor 1A1-like [K04257]
100667635: olfactory receptor 11A1-like [K04257]
100667638: olfactory receptor 51G2-like [K04257]
100667640: olfactory receptor 2T33-like [K04257]
100667644: olfactory receptor 5W2-like [K04257]
100667647: olfactory receptor 2AK2-like [K04257]
100667648: olfactory receptor 8J2-like [K04257]
100667651: olfactory receptor 7A17-like [K04257]
100667654: LOW QUALITY PROTEIN: olfactory receptor 8U9-like [K04257]
100667656: olfactory receptor 5W2-like [K04257]
100667668: olfactory receptor 13C9-like [K04257]
100667717: olfactory receptor 14K1-like [K04257]
100667724: olfactory receptor 5A1-like [K04257]
100667728: olfactory receptor 52K1-like [K04257]
100667733: olfactory receptor 1444 [K04257]
100667737: olfactory receptor 2B2-like [K04257]
100667741: olfactory receptor 4P4-like [K04257]
100667745: olfactory receptor 5A1-like [K04257]
100667746: olfactory receptor 5AL1-like [K04257]
100667747: olfactory receptor 8S1-like [K04257]
100667757: LOW QUALITY PROTEIN: olfactory receptor 4S2-like [K04257]
100667759: olfactory receptor 7G2-like [K04257]
100667761: olfactory receptor 2B11-like [K04257]
100667769: LOW QUALITY PROTEIN: olfactory receptor 2K2 [K04257]
100667796: olfactory receptor 7D4-like [K04257]
100667797: olfactory receptor 7A10-like [K04257]
100667813: olfactory receptor 8D4-like [K04257]
100667826: putative olfactory receptor 5AK3 [K04257]
100667827: olfactory receptor 51I2-like [K04257]
100667828: olfactory receptor 10G2 [K04257]
100667837: olfactory receptor 2W1-like [K04257]
100667841: olfactory receptor 6F1-like [K04257]
100667852: olfactory receptor 7G1-like [K04257]
100667857: olfactory receptor 5D13-like [K04257]
100667859: olfactory receptor 4K13-like [K04257]
100667862: olfactory receptor 8K5-like [K04257]
100667884: olfactory receptor 4C16-like [K04257]
100667920: olfactory receptor 14A16-like [K04257]
100667924: olfactory receptor 51G2-like [K04257]
100667926: olfactory receptor 2L5-like [K04257]
100667933: olfactory receptor 5T2-like [K04257]
100667936: olfactory receptor 9K2-like [K04257]
100667937: olfactory receptor 1094-like [K04257]
100667940: olfactory receptor 5W2-like [K04257]
100667942: putative olfactory receptor 8G2 [K04257]
100667948: olfactory receptor 1J4-like [K04257]
100668002: olfactory receptor 5V1-like [K04257]
100668009: olfactory receptor 5A1-like [K04257]
100668013: olfactory receptor 52K1-like [K04257]
100668030: olfactory receptor 1086-like [K04257]
100668033: olfactory receptor 8S1-like [K04257]
100668034: olfactory receptor 10AG1-like [K04257]
100668036: olfactory receptor 14A16-like [K04257]
100668047: olfactory receptor 2B11-like [K04257]
100668083: olfactory receptor 7D4-like [K04257]
100668103: olfactory receptor 8D4-like [K04257]
100668118: olfactory receptor 51I2-like [K04257]
100668119: olfactory receptor 10G2-like [K04257]
100668128: olfactory receptor 2B11-like [K04257]
100668135: olfactory receptor 140-like [K04257]
100668136: olfactory receptor 6V1-like [K04257]
100668144: olfactory receptor 7G1-like [K04257]
100668150: olfactory receptor 4L1-like [K04257]
100668176: olfactory receptor 4C16-like [K04257]
100668209: olfactory receptor 14A16-like [K04257]
100668213: olfactory receptor 51G2-like [K04257]
100668215: olfactory receptor 2M3-like [K04257]
100668221: olfactory receptor 8K5-like [K04257]
100668223: olfactory receptor 18-like [K04257]
100668224: olfactory receptor 9K2-like [K04257]
100668226: olfactory receptor 8K5-like [K04257]
100668230: olfactory receptor 150-like [K04257]
100668234: olfactory receptor 2L3-like [K04257]
100668236: LOW QUALITY PROTEIN: olfactory receptor 1J1-like [K04257]
100668292: olfactory receptor 5A1-like [K04257]
100668305: olfactory receptor 14J1-like [K04257]
100668314: olfactory receptor 5A1-like [K04257]
OR5BS1 (100668317): olfactory receptor 8S1-like [K04257]
100668320: LOW QUALITY PROTEIN: olfactory receptor 4F15-like [K04257]
100668324: olfactory receptor 2AK2-like [K04257]
100668365: olfactory receptor 7A10-like [K04257]
100668382: olfactory receptor 4D5 [K04257]
100668397: olfactory receptor 9G4-like [K04257]
100668398: olfactory receptor 51E2 [K04257]
100668399: olfactory receptor 10G3-like [K04257]
100668407: LOW QUALITY PROTEIN: olfactory receptor 2B11-like [K04257]
100668411: olfactory receptor 1C1-like [K04257]
100668415: LOW QUALITY PROTEIN: olfactory receptor 6V1-like [K04257]
100668417: olfactory receptor 6C2-like [K04257]
100668418: olfactory receptor 7G2-like [K04257]
100668423: olfactory receptor 7G1-like [K04257]
100668431: olfactory receptor 7D4-like [K04257]
100668455: olfactory receptor 4C12-like [K04257]
100668459: olfactory receptor 7D4-like [K04257]
100668477: olfactory receptor 1D2 [K04257]
100668496: olfactory receptor 14C36-like [K04257]
100668502: olfactory receptor 1019-like [K04257]
100668503: olfactory receptor 8K3-like [K04257]
100668505: olfactory receptor 18-like [K04257]
100668506: olfactory receptor 9K2 [K04257]
100668508: olfactory receptor 1030-like [K04257]
100668510: olfactory receptor 5D18-like [K04257]
100668512: LOW QUALITY PROTEIN: olfactory receptor 24-like [K04257]
100668518: olfactory receptor 6C2-like [K04257]
100668520: olfactory receptor 50-like [K04257]
100668580: olfactory receptor 5A1-like [K04257]
100668587: olfactory receptor 1F12-like [K04257]
100668592: olfactory receptor 14J1-like [K04257]
100668601: olfactory receptor 5A1-like [K04257]
100668604: olfactory receptor 11A1-like [K04257]
100668607: olfactory receptor 4F3\/4F16\/4F29-like [K04257]
100668611: olfactory receptor 2AK2-like [K04257]
100668614: olfactory receptor 2T33-like [K04257]
100668618: olfactory receptor 7E24-like [K04257]
100668664: olfactory receptor 6T1 [K04257]
100668679: olfactory receptor 51F2-like [K04257]
100668687: olfactory receptor 2B11-like [K04257]
100668691: olfactory receptor 1C1-like [K04257]
100668695: olfactory receptor 9A4-like [K04257]
100668698: olfactory receptor 7G1-like [K04257]
100668703: olfactory receptor 7G2-like [K04257]
100668706: LOW QUALITY PROTEIN: olfactory receptor 140-like [K04257]
100668731: olfactory receptor 4C12 [K04257]
100668772: olfactory receptor 51G2-like [K04257]
100668773: olfactory receptor 4K1-like [K04257]
100668783: olfactory receptor 12-like [K04257]
100668786: olfactory receptor 18-like [K04257]
100668787: olfactory receptor 9K2 [K04257]
100668789: olfactory receptor 1030 [K04257]
100668791: olfactory receptor 5D18-like [K04257]
100668793: olfactory receptor 7G3-like [K04257]
100668796: olfactory receptor 4C11-like [K04257]
100668798: olfactory receptor 5L1-like [K04257]
100668847: olfactory receptor 1G1 [K04257]
100668864: olfactory receptor 52B4-like [K04257]
100668867: olfactory receptor 1F12-like [K04257]
100668872: olfactory receptor 14J1-like [K04257]
100668881: olfactory receptor 5T2-like [K04257]
100668882: olfactory receptor 5A1-like [K04257]
100668888: olfactory receptor 4F3\/4F16\/4F29-like [K04257]
100668892: olfactory receptor 2T33-like [K04257]
100668895: olfactory receptor 2AK2-like [K04257]
100668927: olfactory receptor 7A10-like [K04257]
100668943: olfactory receptor 145-like [K04257]
100668944: olfactory receptor 10S1-like [K04257]
100668959: olfactory receptor 51F2-like [K04257]
100668974: olfactory receptor 4C16-like [K04257]
100668977: olfactory receptor 6C2-like [K04257]
100669010: olfactory receptor 4C46-like [K04257]
100669015: olfactory receptor 7D4-like [K04257]
100669041: olfactory receptor 5K3-like [K04257]
100669050: LOW QUALITY PROTEIN: olfactory receptor 13H1 [K04257]
100669052: olfactory receptor 51G2-like [K04257]
100669053: olfactory receptor 4K15-like [K04257]
100669067: olfactory receptor 9K2-like [K04257]
100669068: olfactory receptor 5T3-like [K04257]
100669069: olfactory receptor 5M8-like [K04257]
100669073: olfactory receptor 7G2-like [K04257]
100669103: olfactory receptor 10A3 [K04257]
100669141: olfactory receptor 52B4-like [K04257]
100669144: olfactory receptor 1F12-like [K04257]
100669153: olfactory receptor 8G1-like [K04257]
100669157: olfactory receptor 5T3-like [K04257]
100669160: olfactory receptor 8K3-like [K04257]
100669164: olfactory receptor 4F3\/4F16\/4F29-like [K04257]
100669171: olfactory receptor 2AK2-like [K04257]
100669203: olfactory receptor 7A10-like [K04257]
100669220: LOW QUALITY PROTEIN: olfactory receptor 10G6-like [K04257]
100669236: olfactory receptor 51F2 [K04257]
100669247: olfactory receptor 14A16-like [K04257]
100669250: olfactory receptor 4P4-like [K04257]
100669254: olfactory receptor 7G2-like [K04257]
100669259: olfactory receptor 10AG1-like [K04257]
100669268: olfactory receptor 10AG1-like [K04257]
100669286: olfactory receptor 52B2 [K04257]
100669287: olfactory receptor 140 [K04257]
100669332: olfactory receptor 4K15-like [K04257]
100669342: olfactory receptor 8K3-like [K04257]
100669345: olfactory receptor 9K2-like [K04257]
100669346: olfactory receptor 5T2-like [K04257]
100669347: olfactory receptor 5M3-like [K04257]
100669349: olfactory receptor 5L1-like [K04257]
100669351: olfactory receptor 7G2-like [K04257]
100669357: olfactory receptor 4P4-like [K04257]
100669386: olfactory receptor 10A3-like [K04257]
100669428: putative olfactory receptor 2B8 [K04257]
100669433: olfactory receptor 14J1-like [K04257]
100669437: olfactory receptor 150-like [K04257]
100669439: olfactory receptor 4C11-like [K04257]
100669445: olfactory receptor 8K3-like [K04257]
100669449: olfactory receptor 4F21-like [K04257]
100669469: olfactory receptor 11A1-like [K04257]
100669502: olfactory receptor 8D1-like [K04257]
100669503: olfactory receptor 10S1-like [K04257]
100669514: olfactory receptor 6J1 [K04257]
100669519: olfactory receptor 51S1 [K04257]
100669520: olfactory receptor 5AU1 [K04257]
100669531: olfactory receptor 6M1-like [K04257]
100669534: olfactory receptor 4P4-like [K04257]
100669537: olfactory receptor 6C2-like [K04257]
100669545: olfactory receptor 2AK2-like [K04257]
100669571: olfactory receptor 10AG1-like [K04257]
100669572: olfactory receptor 4X2-like [K04257]
100669614: olfactory receptor 51G2-like [K04257]
100669627: olfactory receptor 7E24-like [K04257]
100669628: olfactory receptor 12-like [K04257]
100669630: olfactory receptor 5M3-like [K04257]
100669633: olfactory receptor 7G2-like [K04257]
100669645: olfactory receptor 50-like [K04257]
100669666: olfactory receptor 1030-like [K04257]
100669690: olfactory receptor 3A2 [K04257]
100669710: putative olfactory receptor 2B8 [K04257]
CNGA2 (100669711): cyclic nucleotide-gated olfactory channel [K04949]
100669712: LOW QUALITY PROTEIN: olfactory receptor 51H1-like [K04257]
100669719: putative olfactory receptor 8G2 [K04257]
100669723: olfactory receptor 1094-like [K04257]
100669724: olfactory receptor 5A1-like [K04257]
100669726: olfactory receptor 8K3-like [K04257]
100669730: olfactory receptor 4F3\/4F16\/4F29-like [K04257]
100669769: olfactory receptor 7A10-like [K04257]
100669786: olfactory receptor 10G9 [K04257]
100669801: olfactory receptor 1013-like [K04257]
100669802: olfactory receptor 51H1-like [K04257]
100669814: olfactory receptor 2T27-like [K04257]
100669819: LOW QUALITY PROTEIN: olfactory receptor 6C2-like [K04257]
100669825: olfactory receptor 10AG1-like [K04257]
100669832: olfactory receptor 2T33-like [K04257]
100669856: olfactory receptor 4X2-like [K04257]
CALML4 (100669885): calmodulin-like protein 4 isoform X1 [K02183]
100669896: LOW QUALITY PROTEIN: olfactory receptor 13H1-like [K04257]
100669900: olfactory receptor 14I1-like [K04257]
100669912: LOW QUALITY PROTEIN: olfactory receptor 18-like [K04257]
100669913: olfactory receptor 12-like [K04257]
100669914: olfactory receptor 1094-like [K04257]
100669915: LOW QUALITY PROTEIN: olfactory receptor 5M3-like [K04257]
100669917: olfactory receptor 5L1-like [K04257]
100669918: olfactory receptor 7G2-like [K04257]
100669924: olfactory receptor 7G2-like [K04257]
100669975: olfactory receptor 3A2-like [K04257]
100669997: olfactory receptor 52M1-like [K04257]
100670000: olfactory receptor 5V1-like [K04257]
100670004: olfactory receptor 150-like [K04257]
100670005: olfactory receptor 4C15-like [K04257]
100670008: olfactory receptor 10AG1-like [K04257]
100670010: olfactory receptor 5A1-like [K04257]
100670025: olfactory receptor 51G2-like [K04257]
100670056: olfactory receptor 7A10-like [K04257]
100670075: putative olfactory receptor 10D4 [K04257]
100670091: olfactory receptor 1009-like [K04257]
100670092: olfactory receptor 51A7-like [K04257]
100670104: olfactory receptor 6M1-like [K04257]
100670107: olfactory receptor 11H6-like [K04257]
100670109: olfactory receptor 6C2-like [K04257]
100670115: olfactory receptor 10AG1-like [K04257]
100670145: olfactory receptor 5W2-like [K04257]
100670146: olfactory receptor 4X2-like [K04257]
100670185: olfactory receptor 51G2-like [K04257]
100670186: olfactory receptor 4K2 [K04257]
100670193: olfactory receptor 149-like [K04257]
100670200: LOW QUALITY PROTEIN: olfactory receptor 18-like [K04257]
100670201: olfactory receptor 12-like [K04257]
100670205: olfactory receptor 5I1-like [K04257]
100670206: olfactory receptor 7G2-like [K04257]
100670241: olfactory receptor 5P3-like [K04257]
100670264: olfactory receptor 3A1 [K04257]
100670271: olfactory receptor 149-like [K04257]
100670290: olfactory receptor 12D3-like [K04257]
100670294: olfactory receptor 150-like [K04257]
100670302: olfactory receptor 8K3-like [K04257]
100670306: olfactory receptor 4F3\/4F16\/4F29-like [K04257]
100670345: olfactory receptor 7A10-like [K04257]
100670352: olfactory receptor 10T2-like [K04257]
CNGB1 (100670356): cyclic nucleotide-gated cation channel beta-1 [K04952]
100670365: olfactory receptor 958-like [K04257]
100670381: olfactory receptor 1002-like [K04257]
100670382: LOW QUALITY PROTEIN: olfactory receptor 51G1-like [K04257]
100670394: olfactory receptor 6M1-like [K04257]
100670397: olfactory receptor 11H4-like [K04257]
100670405: olfactory receptor 10AG1-like [K04257]
100670408: olfactory receptor 52E8-like [K04257]
100670412: olfactory receptor 4C16-like [K04257]
100670435: olfactory receptor 5W2-like [K04257]
100670463: olfactory receptor 5K1-like [K04257]
100670473: olfactory receptor 4K2-like [K04257]
100670475: olfactory receptor 2G3-like [K04257]
100670482: olfactory receptor 2V2 [K04257]
100670484: olfactory receptor 8K3-like [K04257]
100670486: olfactory receptor 18-like [K04257]
100670487: olfactory receptor 10A2-like [K04257]
100670490: LOW QUALITY PROTEIN: olfactory receptor 1019-like [K04257]
100670491: olfactory receptor 7G1-like [K04257]
100670497: olfactory receptor 5D13-like [K04257]
100670507: olfactory receptor 1L3-like [K04257]
100670547: olfactory receptor 3A1-like [K04257]
100670568: olfactory receptor 1F12-like [K04257]
100670570: olfactory receptor 52I1-like [K04257]
100670573: olfactory receptor 5V1 [K04257]
100670577: olfactory receptor 150-like [K04257]
100670583: LOW QUALITY PROTEIN: olfactory receptor 5A2-like [K04257]
100670587: olfactory receptor 5T2-like [K04257]
100670589: olfactory receptor 4F3\/4F16\/4F29-like [K04257]
100670591: olfactory receptor 12-like [K04257]
100670626: olfactory receptor 7A10-like [K04257]
100670632: olfactory receptor 10X1-like [K04257]
100670645: putative olfactory receptor 10D4 [K04257]
100670679: olfactory receptor 11G2-like [K04257]
